TRNA-queuosine biosynthesis in Roseicyclus persicicus

Class: tRNA modification. Proteins placed by automatic annotation (unreviewed entries).

Member: tRNA-guanosine(34) preQ1 transglycosylase (EC 2.4.2.29). Genes: tgt (HCU73_17830, A0A7X6H1R6)
  7-aminomethyl-7-carbaguanine + guanosine(34) in tRNA = 7-aminomethyl-7-carbaguanosine(34) in tRNA + guanine [RHEA:24104]
Member: S-adenosylmethionine:tRNA ribosyltransferase-isomerase (EC 2.4.99.17). Genes: queA (HCU73_17525, A0A7X6H1P6)
  7-aminomethyl-7-carbaguanosine(34) in tRNA + S-adenosyl-L-methionine = epoxyqueuosine(34) in tRNA + adenine + L-methionine + 2 H(+) [RHEA:32155]
Member: epoxyqueuosine reductase (EC 1.17.99.6). Genes: queG (HCU73_11220, A0A7X6JZ47)
  epoxyqueuosine(34) in tRNA + AH2 = queuosine(34) in tRNA + A + H2O [RHEA:32159]
